Organism: Arachis duranensis

Inferred computationally, by protein orthology, from the curated rice pathway; names of forms and residue numbers follow that pathway's proteins.

Steps (the source gives no order; links and order are inferred where one step's product is used by another):

Reaction 1: beta-carotene [plastid stroma]->9-cis-beta-carotene [plastid stroma]
Reaction: beta-carotene => 9-cis-beta-carotene
Takes place in: plastid stroma
Enzyme or catalyst: Aradu.3571R, cis-trans isomerase activity (EC 5.2)
Leads to: step 2

Reaction 2: 9-cis-beta-carotene [plastid stroma]->9-cis-10'-apo-beta-carotenal [plastid stroma]
Reaction: 9-cis-beta-carotene + O2 => 9-cis-10'-apo-beta-carotenal + beta-ionone
Takes place in: plastid stroma
Enzyme or catalyst: Homologues of CCD7 (D17/HDT1), oxidoreductase activity, acting on single donors with incorporation of molecular oxygen, incorporation of two atoms of oxygen (EC 1.13.11)
Where:
  Homologues of CCD7 (D17/HDT1) = any of Aradu.BE9S0, Aradu.Y26CS, Aradu.K8DHA
Leads to: step 3

Reaction 3: 9-cis-10'-apo-beta-carotenal [plastid stroma]->(2E,4E,6E)-7-hydroxy-4-methylhepta-2,4,6-trienal [plastid stroma]
Reaction: 9-cis-10'-apo-beta-carotenal + 2 O2 => (2E,4E,6E)-7-hydroxy-4-methylhepta-2,4,6-trienal + carlactone
Takes place in: plastid stroma
Enzyme or catalyst: Aradu.3LA4T, oxidoreductase activity, acting on single donors with incorporation of molecular oxygen, incorporation of two atoms of oxygen (EC 1.13.11)

Reaction 4: carlactone [cytosol]->strigolactone [cytosol]
Reaction: carlactone => strigolactone
Takes place in: cytosol
Enzyme or catalyst: Homologues of MAX1-like (LOC_Os01g50580), oxidoreductase activity, acting on paired donors, with incorporation or reduction of molecular oxygen, NAD(P)H as one donor, and incorporation of one atom of oxygen (EC 1.14.13)
Where:
  Homologues of MAX1-like (LOC_Os01g50580) = any of Aradu.J439W, Aradu.45I6B

Genes (7): Aradu.3571R, Aradu.3LA4T, Aradu.45I6B, Aradu.BE9S0, Aradu.J439W, Aradu.K8DHA, Aradu.Y26CS

These steps make up the pathway: Strigolactone biosynthesis
Plant Reactome R-ADU-5367729; GO: strigolactone biosynthetic process (GO:1901601)

Part of: Hormone signaling, transport, and metabolism; Strigolactone signaling